Proline degradation in Candidatus Cloacimonas acidaminovorans Evry

Genome GCF_000146065.2 (Other_Bacteria); 1 of 2 orthologous groups present.

- AdhE, Succinate-semialdehyde dehydrogenase (COG1012; EC 1.2.1.16): CLOAM_RS05465 (WP_015424874.1, 541 aa)
  (1) succinate semialdehyde + NADP(+) + H2O = succinate + NADPH + 2 H(+). (2) succinate semialdehyde + NAD(+) + H2O = succinate + NADH + 2 H(+)
Not found in this genome: PutA (COG0506)
